Galactose metabolism in Butyricimonas virosa DSM 23226
Subsystem of AGORA2 Butyricimonas virosa DSM 23226, a genome-scale metabolic model of Butyricimonas virosa DSM 23226, version 2.01. It holds 5 reactions and 11 genes.

1. 2-dehydro-3-deoxy-6-phosphogalactonate aldolase, EC 4.1.2.21
   2-Dehydro-3-deoxy-D-galactonate 6-phosphate ⇌ Glyceraldehyde 3-phosphate + Pyruvate  (cytosol)
   Genes: g.207074.CDS.3121
   MetaNetX MNXR55208

2. UTP-Glucose-1-Phosphate Uridylyltransferase, EC 2.7.7.9
   D-Glucose 1-phosphate + proton + UTP ⇌ Diphosphate + UDPglucose  (cytosol)
   MetaNetX MNXR69105

3. UDPglucose 4-Epimerase, EC 5.1.3.2
   UDPglucose ⇌ UDP-D-galactose(2-)  (cytosol)
   Genes: g.207074.CDS.2409 or g.207074.CDS.2154 or g.207074.CDS.2821 or g.207074.CDS.375 or g.207074.CDS.2421 or g.207074.CDS.2424
   KEGG R00291; MetaNetX MNXR105057

4. b-galactosidase, EC 3.2.1.23
   Water + Lactose → D-Galactose + D-glucose  (cytosol)
   Genes: (g.207074.CDS.1964 or g.207074.CDS.162 or g.207074.CDS.3098) or (g.207074.CDS.162 or g.207074.CDS.3098 or g.207074.CDS.1964)
   MetaNetX MNXR93705

5. Galactokinase, EC 2.7.1.6
   ATP + D-Galactose → ADP + D-galactopyranose 1-phosphate + proton  (cytosol)
   Genes: g.207074.CDS.880
   MetaNetX MNXR32659